Spermidine biosynthesis in Kangiella koreensis DSM 16069

Class: Amine and polyamine biosynthesis. Proteins placed by automatic annotation (unreviewed entries).

Sub-pathway: spermidine from putrescine
Step 1 of 1: spermidine synthase (EC 2.5.1.16). Genes: speE (Kkor_1129, C7RBA6)
  S-adenosyl 3-(methylsulfanyl)propylamine + putrescine = S-methyl-5'-thioadenosine + spermidine + H(+) [RHEA:12721]
